# Phenylalanine, tyrosine and tryptophan biosynthesis - Bacillus velezensis YAU B9601-Y2
KEGG pathway bqy00400
Organism: Bacillus velezensis YAU B9601-Y2 (Prokaryotes > Bacteria > Bacilli > Bacillus)
Derived from the reference map by orthology, which does not show that the pathway is active here.
Class: Metabolism > Amino acid metabolism

Shikimate pathway, phosphoenolpyruvate + erythrose-4P => chorismate (module M00022, complete in this genome)
1. Phosphoenolpyruvate + D-Erythrose 4-phosphate => 2-Dehydro-3-deoxy-D-arabino-heptonate 7-phosphate. Phosphoenolpyruvate + D-Erythrose 4-phosphate + H2O <=> 2-Dehydro-3-deoxy-D-arabino-heptonate 7-phosphate + Orthophosphate (R01826, EC 2.5.1.54). Catalysed by 3-deoxy-7-phosphoheptulonate synthase / chorismate mutase: aroA (MUS_3268).
2. 2-Dehydro-3-deoxy-D-arabino-heptonate 7-phosphate => 3-Dehydroquinate. 2-Dehydro-3-deoxy-D-arabino-heptonate 7-phosphate <=> 3-Dehydroquinate + Orthophosphate (R03083, EC 4.2.3.4). Catalysed by 3-dehydroquinate synthase: aroB (MUS_2519).
3. 3-Dehydroquinate <=> 3-Dehydroshikimate. 3-Dehydroquinate <=> 3-Dehydroshikimate + H2O (R03084, EC 4.2.1.10). Catalysed by 3-dehydroquinate dehydratase I: aroC (MUS_0803).
4. 3-Dehydroshikimate <=> Shikimate. Shikimate + NADP+ <=> 3-Dehydroshikimate + NADPH + H+ (R02413, EC 1.1.1.25). Catalysed by shikimate dehydrogenase: aroD (MUS_2862).
5. Shikimate => Shikimate 3-phosphate. ATP + Shikimate <=> ADP + Shikimate 3-phosphate (R02412, EC 2.7.1.71). Catalysed by shikimate kinase: aroK (MUS_0299).
6. Shikimate 3-phosphate <=> 5-O-(1-Carboxyvinyl)-3-phosphoshikimate. Phosphoenolpyruvate + Shikimate 3-phosphate <=> Orthophosphate + 5-O-(1-Carboxyvinyl)-3-phosphoshikimate (R03460, EC 2.5.1.19). Catalysed by 3-phosphoshikimate 1-carboxyvinyltransferase: aroE1 (MUS_2506).
7. 5-O-(1-Carboxyvinyl)-3-phosphoshikimate => Chorismate. 5-O-(1-Carboxyvinyl)-3-phosphoshikimate <=> Chorismate + Orthophosphate (R01714, EC 4.2.3.5). Catalysed by chorismate synthase: aroF (MUS_2520).

Tryptophan biosynthesis, chorismate => tryptophan (module M00023, partly present)
1. Chorismate => Anthranilate. Chorismate + Ammonia <=> Anthranilate + Pyruvate + H2O (R00985, EC 4.1.3.27). Catalysed by anthranilate synthase component I: trpE (MUS_2517). Alternatively: Chorismate + L-Glutamine <=> Anthranilate + Pyruvate + L-Glutamate (R00986, EC 4.1.3.27). Catalysed by anthranilate synthase component I: trpE.
2. Anthranilate <=> N-(5-Phospho-D-ribosyl)anthranilate. N-(5-Phospho-D-ribosyl)anthranilate + Diphosphate <=> Anthranilate + 5-Phospho-alpha-D-ribose 1-diphosphate (R01073, EC 2.4.2.18). Catalysed by anthranilate phosphoribosyltransferase: trpD (MUS_2516).
3. N-(5-Phospho-D-ribosyl)anthranilate <=> 1-(2-Carboxyphenylamino)-1-deoxy-D-ribulose 5-phosphate (R03509, EC 5.3.1.24). Catalysed by phosphoribosylanthranilate isomerase: trpF1 (MUS_2514).
4. 1-(2-Carboxyphenylamino)-1-deoxy-D-ribulose 5-phosphate <=> Indoleglycerol phosphate. 1-(2-Carboxyphenylamino)-1-deoxy-D-ribulose 5-phosphate <=> Indoleglycerol phosphate + CO2 + H2O (R03508, EC 4.1.1.48). Catalysed by indole-3-glycerol phosphate synthase: trpC (MUS_2515).
5. Indoleglycerol phosphate <=> L-Tryptophan. L-Serine + Indoleglycerol phosphate <=> L-Tryptophan + D-Glyceraldehyde 3-phosphate + H2O (R02722, EC 4.2.1.20). Catalysed by tryptophan synthase alpha chain: trpA (MUS_2509); tryptophan synthase beta chain: trpB (MUS_2511).

Phenylalanine biosynthesis, chorismate => phenylpyruvate => phenylalanine (module M00024, partly present)
1. Chorismate <=> Prephenate (R01715, EC 5.4.99.5). Catalysed by chorismate mutase: aroH (MUS_2518); chorismate mutase: pheB (MUS_3052); 3-deoxy-7-phosphoheptulonate synthase / chorismate mutase: aroA.
2. Prephenate => Phenylpyruvate. Prephenate <=> Phenylpyruvate + H2O + CO2 (R01373, EC 4.2.1.51). Catalysed by prephenate dehydratase: pheA (MUS_3051).
3. Phenylpyruvate <=> L-Phenylalanine. L-Phenylalanine + 2-Oxoglutarate <=> Phenylpyruvate + L-Glutamate (R00694, EC 2.6.1.1, 2.6.1.9). Catalysed by aspartate aminotransferase: aspB (MUS_0648), aspB1 (MUS_2481); histidinol-phosphate aminotransferase: hisC (MUS_2508); aspartate aminotransferase: yhdR (MUS_0994).

Tyrosine biosynthesis, chorismate => HPP => tyrosine (module M00025, partly present)
1. Chorismate <=> Prephenate. Reaction R01715 (aroH, pheB, aroA), as in step 1 of module M00024.
2. Prephenate <=> 3-(4-Hydroxyphenyl)pyruvate. Prephenate + NAD+ <=> 3-(4-Hydroxyphenyl)pyruvate + CO2 + NADH + H+ (R01728, EC 1.3.1.12). Catalysed by prephenate dehydrogenase: tyrA (MUS_2507).
3. 3-(4-Hydroxyphenyl)pyruvate <=> L-Tyrosine. L-Tyrosine + 2-Oxoglutarate <=> 3-(4-Hydroxyphenyl)pyruvate + L-Glutamate (R00734, EC 2.6.1.1, 2.6.1.9). Catalysed by aspartate aminotransferase: aspB, aspB1; histidinol-phosphate aminotransferase: hisC; aspartate aminotransferase: yhdR.

Further reactions
  L-Arogenate => L-Phenylalanine. L-Arogenate <=> L-Phenylalanine + H2O + CO2 (R00691, EC 4.2.1.51). Catalysed by prephenate dehydratase: pheA.
  Indoleglycerol phosphate <=> Indole. Indoleglycerol phosphate <=> Indole + D-Glyceraldehyde 3-phosphate (R02340, EC 4.2.1.20). Catalysed by tryptophan synthase alpha chain: trpA; tryptophan synthase beta chain: trpB.
  Indole => L-Tryptophan. L-Serine + Indole <=> L-Tryptophan + H2O (R00674, EC 4.2.1.20). Catalysed by tryptophan synthase alpha chain: trpA; tryptophan synthase beta chain: trpB.

Compounds on the reference map, across all species
Phosphoenolpyruvate; L-Tryptophan; L-Phenylalanine; L-Tyrosine; Anthranilate; 5-Phospho-alpha-D-ribose 1-diphosphate; Phenylpyruvate; 3,4-Dihydroxybenzoate; Chorismate; Prephenate; D-Erythrose 4-phosphate; Quinate; D-Fructose 1,6-bisphosphate; L-Aspartate 4-semialdehyde; Indole; Shikimate; 3-Hydroxybenzoate; L-Arogenate; 3-Dehydroquinate; D-Fructose 1-phosphate; 3-(4-Hydroxyphenyl)pyruvate; 5-O-(1-Carboxyvinyl)-3-phosphoshikimate; 1-(2-Carboxyphenylamino)-1-deoxy-D-ribulose 5-phosphate; 3-Dehydroshikimate; Shikimate 3-phosphate; Indoleglycerol phosphate; N-(5-Phospho-D-ribosyl)anthranilate; 2-Dehydro-3-deoxy-D-arabino-heptonate 7-phosphate; 6-Deoxy-5-ketofructose 1-phosphate; 2-Amino-3,7-dideoxy-D-threo-hept-6-ulosonic acid; L-Homophenylalanine; 2-Oxo-4-phenylbutyric acid; 2-Benzylmalic acid; 3-Benzylmalic acid; (4R,5R)-4,5-Dihydroxycyclohexa-1(6),2-diene-1-carboxylate

Modules complete in this genome
  Shikimate pathway, phosphoenolpyruvate + erythrose-4P => chorismate (M00022)

Related pathways
  Glycolysis / Gluconeogenesis; Pentose phosphate pathway; Ubiquinone and other terpenoid-quinone biosynthesis; Tyrosine metabolism; Phenylalanine metabolism; Benzoate degradation; Tryptophan metabolism; Carbon fixation by Calvin cycle; Folate biosynthesis; Biosynthesis of siderophore group nonribosomal peptides
